L-methionine biosynthesis via salvage pathway in Peptostreptococcus russellii

Class: Amino-acid biosynthesis. Proteins placed by automatic annotation (unreviewed entries).

Other members. Genes: SAMN05216454_102145 (A0A1H8FL98), UF10_05425 (A0A2P7Q067)
